EMBL GEMs Devosia enhydra ATCC 23634: Alternate Carbon Metabolism
Organism: Devosia enhydra ATCC 23634
86 reactions and 81 genes.
The model file names no subsystems; reactions are grouped by the subsystem or pathway that their identifiers have in BiGG, VMH, KEGG or MetaCyc, so a group may be only a fragment of its pathway.

- H+ + Nicotinamide adenine dinucleotide - reduced + 2-Dehydro-D-gluconate -> D-Gluconate + Nicotinamide adenine dinucleotide in the cytosol. 2-dehydro-D-gluconate reductase (NADH), encoded by WP_072344210.1.
- 5-Dehydro-D-gluconate + H+ + Nicotinamide adenine dinucleotide phosphate - reduced <-> D-Gluconate + Nicotinamide adenine dinucleotide phosphate in the cytosol. 5-dehydro-D-gluconate reductase (EC 1.1.1.69), encoded by WP_084603172.1.
- ATP + D-Gluconate -> 6-Phospho-D-gluconate + ADP + H+ in the cytosol. Gluconokinase (EC 2.7.1.12), encoded by WP_084603171.1.
- H+ + Nicotinamide adenine dinucleotide phosphate - reduced + 2-Dehydro-D-gluconate -> D-Gluconate + Nicotinamide adenine dinucleotide phosphate in the cytosol. 2-dehydro-D-gluconate reductase (NADPH) (EC 1.1.1.215), encoded by WP_072344210.1.
- H2O + 2-Hydroxyhepta-2-4-dienedioate -> 2,4-Dihydroxyhept-2-enedioate in the cytosol. 2hh24dd hydratase, no gene assigned.
- 2,4-Dihydroxyhept-2-enedioate -> Pyruvate + Succinic semialdehyde in the cytosol. 2,4-dihydroxyhept-2-ene-1,7-dioic acid aldolase (EC 4.1.2.52), encoded by WP_072343764.1.
- 2-Dehydro-3-deoxy-D-galactonate 6-phosphate <-> Glyceraldehyde 3-phosphate + Pyruvate in the cytosol. 2-dehydro-3-deoxy-6-phosphogalactonate aldolase (EC 4.1.2.55), encoded by WP_072339317.1.
- D-Tagatose 1,6-biphosphate <-> Dihydroxyacetone phosphate + Glyceraldehyde 3-phosphate in the cytosol. Tagatose-bisphosphate aldolase (EC 4.1.2.40), encoded by WP_084603448.1.
- Glycerol 3-phosphate + Nicotinamide adenine dinucleotide phosphate <-> Dihydroxyacetone phosphate + H+ + Nicotinamide adenine dinucleotide phosphate - reduced in the cytosol. Glycerol-3-phosphate dehydrogenase (NADP) (EC 1.1.1.94), encoded by WP_072343550.1.
- Methylisocitrate <-> Pyruvate + Succinate in the cytosol. Methylisocitrate lyase (EC 4.1.3.30), encoded by WP_072346804.1.
- N-acetylmuramate 6-phosphate + H2O -> N-Acetyl-D-glucosamine 6-phosphate + D-Lactate in the cytosol. N-acetylmuramate 6-phosphate hydrolase (EC 4.2.1.126), encoded by WP_072344911.1.
- N-Acetyl-D-glucosamine 6-phosphate + H2O -> Acetate + D-Glucosamine 6-phosphate in the cytosol. N-acetylglucosamine-6-phosphate deacetylase (EC 3.5.1.25), encoded by WP_072345820.1 or WP_072346060.1.
- D-Glucosamine 6-phosphate + H2O -> D-Fructose 6-phosphate + Ammonium in the cytosol. Glucosamine-6-phosphate deaminase (EC 3.5.99.6), encoded by WP_072343976.1 or WP_072346359.1.
- D-Mannose 6-phosphate <-> D-Fructose 6-phosphate in the cytosol. Mannose-6-phosphate isomerase (EC 5.3.1.8), no gene assigned.
- N-Acetyl-D-mannosamine 6-phosphate <-> N-Acetyl-D-glucosamine 6-phosphate in the cytosol. N-acetylmannosamine 6-phosphate epimerase (EC 5.1.3.9), encoded by WP_072338391.1.
- N-Acetylneuraminate -> N-Acetyl-D-mannosamine + Pyruvate in the cytosol. N-Acetylneuraminate lyase (EC 4.1.3.3), encoded by WP_072343735.1.
- N-Acetyl-D-mannosamine + ATP -> N-Acetyl-D-mannosamine 6-phosphate + ADP + H+ in the cytosol. N-acetyl-D-mannosamine kinase (EC 2.7.1.60), no gene assigned.
- Adenosine + H2O -> Adenine + D-Ribose in the cytosol. Adenosine hydrolase (EC 3.2.2.8), encoded by WP_072346089.1 or WP_072346685.1.
- ATP + D-Ribose -> ADP + H+ + Alpha-D-Ribose 5-phosphate in the cytosol. Ribokinase (EC 2.7.1.15), encoded by WP_072341969.1 or WP_072344857.1 or WP_072345839.1.
- Alpha-D-Ribose 1-phosphate <-> Alpha-D-Ribose 5-phosphate in the cytosol. Phosphopentomutase (EC 5.4.2, 5.4.2.2, 5.4.2.7), encoded by WP_072340172.1 or WP_072342071.1.
- D-Glyceraldehyde + H+ + Nicotinamide adenine dinucleotide - reduced <-> Glycerol + Nicotinamide adenine dinucleotide in the cytosol. Alcohol dehydrogenase (glycerol) (EC 1.1.1.72), encoded by WP_072338618.1 or WP_072346879.1.
- ATP + Glycerol -> ADP + Glycerol 3-phosphate + H+ in the cytosol. Glycerol kinase (EC 2.7.1.30), encoded by WP_072345602.1.
- Nicotinamide adenine dinucleotide + Butanol <-> Butanal + H+ + Nicotinamide adenine dinucleotide - reduced in the cytosol. Alcohol dehydrogenase (butanol) (EC 1.1.1, 1.1.1.-), encoded by WP_072346879.1.
- Butanal + H2O + Nicotinamide adenine dinucleotide -> Butyrate (n-C4:0) + 2 H+ + Nicotinamide adenine dinucleotide - reduced in the cytosol. Aldehyde dehydrogenase (butanal, NAD), encoded by WP_072346878.1.
- H2O + Nicotinamide adenine dinucleotide + Phenylacetaldehyde <-> 2 H+ + Nicotinamide adenine dinucleotide - reduced + Phenylacetic acid in the cytosol. Aldehyde dehydrogenase (phenylacetaldehyde, NAD) (EC 1.2.1.5), encoded by WP_072338461.1 or WP_072342080.1.
- Allantoate + 2 H+ + 2 H2O -> CO2 + 2 Ammonium + (-)-Ureidoglycolate in the cytosol. Allantoate amidohydrolase (EC 3.5.3.9), encoded by WP_072338430.1.
- D Arabinose <-> D-Ribulose in the cytosol. L-fucose isomerase (EC 5.3.1.3), encoded by WP_072342806.1.
- H2O + Cyclic diguanosine monophosphate -> H+ + 5-Phosphoguanylyl(3->5)guanosine in the cytosol. 3,5-cyclic-nucleotide phosphodiesterase, encoded by WP_072339359.1 or WP_072343434.1 or WP_072343663.1 or WP_072343852.1.
- Cytidine + H2O -> Cytosine + D-Ribose in the cytosol. Cytidine hydrolase (EC 3.2.2.8), encoded by WP_072346089.1 or WP_072346685.1.
- ATP + Deoxyribose -> 2-Deoxy-D-ribose 5-phosphate + ADP + H+ in the cytosol. Deoxyribokinase (EC 2.7.1.15), encoded by WP_072341969.1 or WP_072345839.1.
- 2-Deoxy-D-ribose 5-phosphate -> Acetaldehyde + Glyceraldehyde 3-phosphate in the cytosol. Deoxyribose-phosphate aldolase (EC 4.1.2.4), encoded by WP_072342083.1.
- Acetaldehyde + H2O + Nicotinamide adenine dinucleotide -> Acetate + 2 H+ + Nicotinamide adenine dinucleotide - reduced in the cytosol. Aldehyde dehydrogenase (acetaldehyde, NAD) (EC 1.2.1.5), encoded by WP_072338461.1 or WP_072338890.1 or WP_072346796.1 or WP_072346878.1.
- 2-Deoxy-D-ribose 1-phosphate <-> 2-Deoxy-D-ribose 5-phosphate in the cytosol. Phosphopentomutase 2 (deoxyribose) (EC 5.4.2.7), encoded by WP_072342071.1.
- Butanoyl-CoA + Flavin adenine dinucleotide oxidized + H2O + Nicotinamide adenine dinucleotide -> Acetoacetyl-CoA + Flavin adenine dinucleotide reduced + H+ + Nicotinamide adenine dinucleotide - reduced in the cytosol. Fatty acid oxidation (Butanoyl-CoA ), no gene assigned.
- Formyl-CoA + Oxalate <-> Formate + Oxalyl-CoA in the cytosol. Formyl-CoA Transferase (EC 2.8.3.16), encoded by WP_084603607.1.
- D-Galactarate -> 5-Dehydro-4-deoxy-D-glucarate + H2O in the cytosol. Galactarate dehydratase (EC 4.2.1.42), encoded by WP_072346947.1.
- 5-Dehydro-4-deoxy-D-glucarate -> 2-Hydroxy-3-oxopropanoate + Pyruvate in the cytosol. 5-dehydro-4-deoxyglucarate aldolase (EC 4.1.2.20), no gene assigned.
- Hydroxypyruvate <-> 2-Hydroxy-3-oxopropanoate in the cytosol. Hydroxypyruvate isomerase (EC 5.3.1.22), encoded by WP_072341693.1.
- 2-Hydroxy-3-oxopropanoate + H+ + Nicotinamide adenine dinucleotide - reduced <-> (R)-Glycerate + Nicotinamide adenine dinucleotide in the cytosol. Tartronate semialdehyde reductase (EC 1.1.1.60), encoded by WP_072338871.1.
- L-Galactonate + Nicotinamide adenine dinucleotide -> H+ + Nicotinamide adenine dinucleotide - reduced + D-Tagaturonate in the cytosol. L-galactonate oxidoreductase (EC 1.1.1.), encoded by WP_072341267.1.
- D-Galacturonate <-> D-Tagaturonate in the cytosol. Glucuronate isomerase (D-galacturonate) (EC 5.3.1.12), encoded by WP_084603421.1.
- D-Galactonate -> 2-Dehydro-3-deoxy-D-galactonate + H2O in the cytosol. Galactonate dehydratase (EC 4.2.1.6), encoded by WP_072339317.1 or WP_072346447.1.
- 2-Dehydro-3-deoxy-D-galactonate + ATP -> 2-Dehydro-3-deoxy-D-galactonate 6-phosphate + ADP + H+ in the cytosol. 2-dehydro-3-deoxygalactonokinase (EC 2.7.1.58), encoded by WP_072339319.1.
- D-Glucuronate <-> D-Fructuronate in the cytosol. Glucuronate isomerase (D-glucuronate) (EC 5.3.1.12), encoded by WP_084603421.1.
- D-Mannonate + Nicotinamide adenine dinucleotide <-> D-Fructuronate + H+ + Nicotinamide adenine dinucleotide - reduced in the cytosol. Mannonate oxidoreductase (EC 1.1.1.57), encoded by WP_072345789.1.
- H+ + Hydroxypyruvate + Nicotinamide adenine dinucleotide - reduced -> (R)-Glycerate + Nicotinamide adenine dinucleotide in the cytosol. Hydroxypyruvate reductase (NADH) (EC 1.1.1.81), encoded by WP_072340897.1 or WP_072342884.1 or WP_072344210.1 or WP_072345590.1 or WP_072345976.1 or WP_084603323.1.
- H+ + Hydroxypyruvate + Nicotinamide adenine dinucleotide phosphate - reduced -> (R)-Glycerate + Nicotinamide adenine dinucleotide phosphate in the cytosol. Hydroxypyruvate reductase (NADPH) (EC 1.1.1.81), encoded by WP_072344210.1 or WP_072345976.1.
- 5-Dehydro-D-gluconate + H+ + Nicotinamide adenine dinucleotide - reduced <-> L-Idonate + Nicotinamide adenine dinucleotide in the cytosol. L-idonate 5-dehydrogenase (EC 1.1.1.366), encoded by WP_072338421.1.
- 5-Dehydro-D-gluconate + H+ + Nicotinamide adenine dinucleotide phosphate - reduced -> L-Idonate + Nicotinamide adenine dinucleotide phosphate in the cytosol. L-indonate 5-dehydrogenase (NADP) (EC 1.1.1.264), encoded by WP_072338421.1.
- Myo-Inositol + Nicotinamide adenine dinucleotide phosphate <-> H+ + Nicotinamide adenine dinucleotide phosphate - reduced + 2-Inosose in the cytosol. Ketoinositol reductase, encoded by WP_072344044.1 or WP_084603146.1.
- H2O + Lactose -> D-Galactose + D-Glucose in the cytosol. B-galactosidase (EC 3.2.1.23), no gene assigned.
- ATP + D-Galactose <-> ADP + Alpha-D-Galactose 1-phosphate + H+ in the cytosol. Galactokinase (EC 2.7.1.6), no gene assigned.
- H2O + L-Lactaldehyde + Nicotinamide adenine dinucleotide -> 2 H+ + L-Lactate + Nicotinamide adenine dinucleotide - reduced in the cytosol. Lactaldehyde dehydrogenase (EC 1.2.1.22), encoded by WP_072338461.1 or WP_072338618.1 or WP_072346878.1.
- H2O + Maltoheptaose -> D-Glucose + Maltohexaose in the cytosol. Maltodextrin glucosidase (maltoheptaose) (EC 3.2.1.20), encoded by WP_084603686.1.
- H2O + Maltohexaose -> D-Glucose + Maltopentaose in the cytosol. Maltodextrin glucosidase (maltohexaose) (EC 3.2.1.20), encoded by WP_084603686.1.
- H2O + Maltopentaose -> D-Glucose + Maltotetraose in the cytosol. Maltodextrin glucosidase (maltopentaose) (EC 3.2.1.74), encoded by WP_084603686.1.
- H2O + Maltotetraose -> D-Glucose + Maltotriose in the cytosol. Maltodextrin glucosidase (maltotetraose), encoded by WP_084603686.1.
- H2O + Maltotriose -> D-Glucose + Maltose in the cytosol. Maltodextrin glucosidase (maltotriose) (EC 3.2.1.20), encoded by WP_084603686.1.
- Trehalose <-> Maltose in the cytosol. Maltose trehalose isomerase (EC 5.4.99.16), encoded by WP_072341665.1.
- Maltotetraose -> Maltosyltrehalose in the cytosol. Maltooligosyltrehalose synthase (maltotetraose), encoded by WP_084603575.1.
- H2O + Maltosyltrehalose -> Maltose + Trehalose in the cytosol. Maltooligosyltrehalose trehalohydrolase (maltosyltrehalose), encoded by WP_072346058.1.
- Maltopentaose -> Maltotriosyltrehalose in the cytosol. Maltooligosyltrehalose synthase (maltopentaose), encoded by WP_084603575.1.
- H2O + Maltotriosyltrehalose -> Maltotriose + Trehalose in the cytosol. Maltooligosyltrehalose trehalohydrolase (maltotriosyltrehalose), encoded by WP_072346058.1.
- Maltohexaose -> Maltotetraosyltrehalose in the cytosol. Maltooligosyltrehalose synthase (maltohexaose), encoded by WP_084603575.1.
- H2O + Maltotetraosyltrehalose -> Maltotetraose + Trehalose in the cytosol. Maltooligosyltrehalose trehalohydrolase (maltotetraosyltrehalose), encoded by WP_072346058.1.
- D-Mannonate -> 2-Dehydro-3-deoxy-D-gluconate + H2O in the cytosol. D-mannonate hydrolyase (EC 4.2.1.8), encoded by WP_072340528.1 or WP_072345853.1.
- 2-Dehydro-3-deoxy-D-gluconate + ATP -> 2-Dehydro-3-deoxy-D-gluconate 6-phosphate + ADP + H+ in the cytosol. 2-dehydro-3-deoxygluconokinase (EC 2.7.1.45), encoded by WP_072345791.1.
- Maltoheptaose -> Maltopentaosyltrehalose in the cytosol. Maltooligosyltrehalose synthase (maltoheptaose), encoded by WP_084603575.1.
- H2O + Maltopentaosyltrehalose -> Maltopentaose + Trehalose in the cytosol. Maltooligosyltrehalose trehalohydrolase (maltopentaosyltrehalose), encoded by WP_072346058.1.
- ATP + D-Tagatose 6-phosphate -> ADP + H+ + D-Tagatose 1,6-biphosphate in the cytosol. Phosphofructokinase (EC 2.7.1.56), no gene assigned.
- 2-Phosphoglycolate + H2O -> Glycolate + Phosphate in the cytosol. Phosphoglycolate phosphatase (EC 3.1.3.18), encoded by WP_072338683.1 or WP_084603551.1.
- D-Glucose 1-phosphate <-> D-Glucose 6-phosphate in the cytosol. Phosphoglucomutase (EC 5.4.2.5), encoded by WP_072340936.1 or WP_072346001.1 or WP_084603551.1.
- D-Glucose 6-phosphate + UDPglucose -> H+ + Alpha,alpha'-Trehalose 6-phosphate + UDP in the cytosol. Alpha,alpha-trehalose-phosphate synthase (UDP-forming) (EC 2.4.1.15), encoded by WP_072340416.1.
- H2O + Alpha,alpha'-Trehalose 6-phosphate -> D-Glucose 6-phosphate + D-Glucose in the cytosol. Trehalose-6-phosphate hydrolase (EC 3.2.1.93), encoded by WP_072346300.1 or WP_084603686.1.
- H2O + Alpha,alpha'-Trehalose 6-phosphate -> Phosphate + Trehalose in the cytosol. Trehalose-phosphatase (EC 3.1.3.12), encoded by WP_072340413.1 or WP_072340416.1.
- D-Mannose 1-phosphate <-> D-Mannose 6-phosphate in the cytosol. Phosphomannomutase (EC 5.4.2.8), encoded by WP_072341480.1.
- H2O + Sucrose -> D-Fructose + D-Glucose in the cytosol. Sucrose hydrolyzing enzyme (EC 3.2.1.48), encoded by WP_084603686.1.
- ATP + D-Fructose -> ADP + D-Fructose 6-phosphate + H+ in the cytosol. Hexokinase (D-fructose:ATP) (EC 2.7.1.4), encoded by WP_072345839.1 or WP_072346495.1.
- UDPglucose <-> UDPgalactose in the cytosol. UDPglucose 4-epimerase (EC 5.1.3.2), encoded by WP_072339432.1 or WP_072343254.1 or WP_072345350.1 or WP_072345353.1 or WP_072346530.1 or WP_084603564.1.
- H2O + Uridine -> D-Ribose + Uracil in the cytosol. Uridine hydrolase (EC 3.2.2.3), encoded by WP_072346089.1 or WP_072346685.1.
- ATP + Coenzyme A + Propionate (n-C3:0) -> ADP + Phosphate + Propanoyl-CoA in the cytosol. Acetate-CoA ligase (ADP-forming) (EC 6.2.1.13), encoded by WP_072339946.1.
- H2O + Oxaloacetate + Propanoyl-CoA -> 2-Methylcitrate + Coenzyme A + H+ in the cytosol. 2-methylcitrate synthase (EC 2.3.3.5), encoded by WP_072346800.1.
- 2-Methylcitrate -> Cis-2-Methylaconitate + H2O in the cytosol. 2-methylcitrate dehydratase (EC 4.2.1.79), encoded by WP_072346806.1.
- Cis-2-Methylaconitate + H2O <-> Methylisocitrate in the cytosol. 2-methylisocitrate dehydratase (EC 4.2.1.99), encoded by WP_072343222.1.
- Phosphate + Propanoyl-CoA -> Coenzyme A + Propanoyl phosphate in the cytosol. Phosphate acetyltransferase (EC 2.3.1.8), no gene assigned.
- ADP + Propanoyl phosphate <-> ATP + Propionate (n-C3:0) in the cytosol. Propionate kinase (EC 2.7.2.15), encoded by WP_072340413.1 or WP_072343641.1.